Polyketide sugar unit biosynthesis - Parasedimentitalea marina
KEGG pathway sedi00523
Organism: Parasedimentitalea marina (Prokaryotes > Bacteria > Alphaproteobacteria > Parasedimentitalea)
Derived from the reference map by orthology, which does not show that the pathway is active here.
Class: Metabolism > Metabolism of terpenoids and polyketides

[dTDP-L-Rha biosynthesis, Glc-1P => dTDP-L-Rha (module M00793, partly present)]
(1) D-Glucose 1-phosphate => dTDP-glucose. dTTP + D-Glucose 1-phosphate <=> Diphosphate + dTDP-glucose (R02328, EC 2.7.7.24). Catalysed by glucose-1-phosphate thymidylyltransferase: rfbA (EBB79_21680).
(2) dTDP-glucose => dTDP-4-oxo-6-deoxy-D-glucose. Reaction R06513. No gene is listed for this step.
(3) dTDP-4-oxo-6-deoxy-D-glucose <=> dTDP-4-dehydro-beta-L-rhamnose (R06514, EC 5.1.3.13). Catalysed by dTDP-4-dehydrorhamnose 3,5-epimerase: rfbC (EBB79_21660), rfbC (EBB79_22055).
(4) dTDP-4-dehydro-beta-L-rhamnose => dTDP-L-rhamnose. dTDP-L-rhamnose + NADP+ <=> dTDP-4-dehydro-beta-L-rhamnose + NADPH + H+ (R02777, EC 1.1.1.133). Catalysed by dTDP-4-dehydrorhamnose reductase: rfbD (EBB79_21675).

[Further reactions]
  dTDP-6-deoxy-beta-L-talose <=> dTDP-L-rhamnose (R10279, EC 5.1.3.25). Catalysed by dTDP-L-rhamnose 4-epimerase: EBB79_21905.
